Transport reactions in the metabolic network rhea_YEAST of Saccharomyces cerevisiae (strain ATCC 204508 / S288c) (Baker's yeast)

- glycerol [generic compartment 1] <=> glycerol [generic compartment 2]. Genes: AQY3
- glycine [generic compartment 1] <=> glycine [generic compartment 2]. Genes: HEM25
- K(+) [generic compartment 1] <=> K(+) [generic compartment 2]. Genes: KCH1 or PRM6
- Mn(2+) [generic compartment 1] <=> Mn(2+) [generic compartment 2]. Genes: PHO84 or SMF1 or SMF2
- H(+) (translocated) [generic compartment 1] + phosphate [generic compartment 1] <=> H(+) (translocated) [generic compartment 2] + phosphate [generic compartment 2]. Genes: PHO84
- 2 Na(+) [generic compartment 1] + phosphate [generic compartment 1] <=> 2 Na(+) [generic compartment 2] + phosphate [generic compartment 2]. Genes: PHO89
- H(+) (translocated) [generic compartment 1] + pyruvate [generic compartment 1] <=> H(+) (translocated) [generic compartment 2] + pyruvate [generic compartment 2]. Genes: MPC2
- Zn(2+) [generic compartment 1] <=> Zn(2+) [generic compartment 2]. Genes: COT1 or PHO84 or ZRC1
- sulfate [generic compartment 1] + malonate [generic compartment 2] <=> sulfate [generic compartment 2] + malonate [generic compartment 1]. Genes: OAC1
- L-histidine [generic compartment 1] + L-arginine [generic compartment 2] <=> L-histidine [generic compartment 2] + L-arginine [generic compartment 1]. Genes: YPQ2
- fluoride [generic compartment 1] <=> fluoride [generic compartment 2]. Genes: FEX1 or FEX2
- H(+) (translocated) [generic compartment 1] + L-histidine [generic compartment 2] + Na(+) [generic compartment 2] <=> H(+) (translocated) [generic compartment 2] + L-histidine [generic compartment 1] + Na(+) [generic compartment 1]. Genes: AVT1
- quinol--cytochrome-c reductase: 2 Fe(II)-[cytochrome c] [generic compartment 1] + a quinone [generic compartment 2] <=> 2 Fe(III)-[cytochrome c] [generic compartment 1] + a quinol [generic compartment 2]. Genes: CYT1 or COB or RIP1. EC 7.1.1.8
- a 1,2-diacyl-sn-glycero-3-phosphocholine [generic compartment 1] <=> a 1,2-diacyl-sn-glycero-3-phosphocholine [generic compartment 2]. Genes: ATG2 or ATG9 or SEC14
- a 1,2-diacyl-sn-glycero-3-phospho-L-serine [generic compartment 1] <=> a 1,2-diacyl-sn-glycero-3-phospho-L-serine [generic compartment 2]. Genes: ATG2 or ATG9 or OSH6 or OSH7
- a 1,2-diacyl-sn-glycero-3-phospho-(1D-myo-inositol) [generic compartment 1] <=> a 1,2-diacyl-sn-glycero-3-phospho-(1D-myo-inositol) [generic compartment 2]. Genes: SEC14 or CSR1 or PDR16 or PDR17 or SFH5
- a 1,2-diacyl-sn-glycero-3-phosphoethanolamine [generic compartment 1] <=> a 1,2-diacyl-sn-glycero-3-phosphoethanolamine [generic compartment 2]. Genes: ATG2 or ATG9
- H(+) (translocated) [generic compartment 1] + myo-inositol [generic compartment 1] <=> H(+) (translocated) [generic compartment 2] + myo-inositol [generic compartment 2]. Genes: ITR1 or ITR2
- NAD(+) [generic compartment 1] + dAMP [generic compartment 2] <=> NAD(+) [generic compartment 2] + dAMP [generic compartment 1]. Genes: YEA6 or YIA6
- NAD(+) [generic compartment 1] + dGMP [generic compartment 2] <=> NAD(+) [generic compartment 2] + dGMP [generic compartment 1]. Genes: YEA6 or YIA6
- GMP [generic compartment 1] + NAD(+) [generic compartment 2] <=> GMP [generic compartment 2] + NAD(+) [generic compartment 1]. Genes: YEA6 or YIA6
- NAD(+) [generic compartment 1] + AMP [generic compartment 2] <=> NAD(+) [generic compartment 2] + AMP [generic compartment 1]. Genes: YEA6 or YIA6
- deamido-NAD(+) [generic compartment 1] + NAD(+) [generic compartment 2] <=> deamido-NAD(+) [generic compartment 2] + NAD(+) [generic compartment 1]. Genes: YEA6 or YIA6
- H(+) (translocated) [generic compartment 1] + L-cystine [generic compartment 1] <=> H(+) (translocated) [generic compartment 2] + L-cystine [generic compartment 2]. Genes: ERS1
- choline [generic compartment 1] <=> choline [generic compartment 2]. Genes: HNM1
- a 1,2-diacyl-sn-glycero-3-phospho-(1D-myo-inositol-3-phosphate) [generic compartment 1] <=> a 1,2-diacyl-sn-glycero-3-phospho-(1D-myo-inositol-3-phosphate) [generic compartment 2]. Genes: ATG9
- thiosulfate [generic compartment 1] + sulfate [generic compartment 2] <=> thiosulfate [generic compartment 2] + sulfate [generic compartment 1]. Genes: OAC1
- sulfate [generic compartment 1] + (2S)-2-isopropylmalate [generic compartment 2] <=> sulfate [generic compartment 2] + (2S)-2-isopropylmalate [generic compartment 1]. Genes: OAC1
- sulfate [generic compartment 1] + (2R,3S)-3-isopropylmalate [generic compartment 2] <=> sulfate [generic compartment 2] + (2R,3S)-3-isopropylmalate [generic compartment 1]. Genes: OAC1
- oxaloacetate [generic compartment 1] + sulfate [generic compartment 2] <=> oxaloacetate [generic compartment 2] + sulfate [generic compartment 1]. Genes: OAC1
- sulfate [generic compartment 1] + a dicarboxylate [generic compartment 2] <=> sulfate [generic compartment 2] + a dicarboxylate [generic compartment 1]. Genes: OAC1
- nucleoside-diphosphate kinase: ADP [generic compartment 1] + ATP [generic compartment 2] <=> ADP [generic compartment 2] + ATP [generic compartment 1]. Genes: AAC1 or PET9 or AAC3. EC 2.7.4.6
- chloride [generic compartment 1] <=> chloride [generic compartment 2]. Genes: YCR023C
- Co(2+) [generic compartment 1] <=> Co(2+) [generic compartment 2]. Genes: PHO84
- Cu(2+) [generic compartment 1] <=> Cu(2+) [generic compartment 2]. Genes: PHO84 or CTR1
- ethanolamine [generic compartment 1] <=> ethanolamine [generic compartment 2]. Genes: HNM1
- Fe(2+) [generic compartment 1] <=> Fe(2+) [generic compartment 2]. Genes: CCC1
- sn-glycerol 3-phosphocholine [generic compartment 1] <=> sn-glycerol 3-phosphocholine [generic compartment 2]. Genes: GIT1
- sn-glycero-3-phospho-1D-myo-inositol [generic compartment 1] <=> sn-glycero-3-phospho-1D-myo-inositol [generic compartment 2]. Genes: GIT1
